Organism: Marinomonas piezotolerans. Proteins placed by automatic annotation (unreviewed entries).

Sub-pathway: IMP from inosine
Step 1 of 1: inosine kinase (EC 2.7.1.73). Genes: gsk (DN730_13905, A0A370U6N5)
  guanosine + ATP = GMP + ADP + H(+) [RHEA:27710]
  inosine + ATP = IMP + ADP + H(+) [RHEA:21140]

Pathway: IMP biosynthesis via salvage pathway (purine metabolism) in Marinomonas piezotolerans.
